One subsystem of EMBL GEMs Raineyella antarctica LZ 22, a genome-scale metabolic model of Raineyella antarctica LZ 22: 41 reactions and 18 genes.
The model file names no subsystems; reactions are grouped by the subsystem or pathway that their identifiers have in BiGG, VMH, KEGG or MetaCyc, so a group may be only a fragment of its pathway.

- 3-Oxododecanoyl-CoA + Coenzyme A → Acetyl-CoA + Decanoyl-CoA (n-C10:0CoA) in the cytosol. Acetyl-CoA C-acyltransferase (decanoyl-CoA) (r) (EC 2.3.1.9), encoded by WP_092607983.1 or WP_092613525.1.
- 2 Acetyl-CoA ⇌ Acetoacetyl-CoA + Coenzyme A in the cytosol. Acetyl-CoA C-acetyltransferase (EC 2.3.1.9), encoded by WP_092606991.1 or WP_092607983.1 or WP_092612291.1 or WP_092613525.1 or WP_092613697.1.
- Acetoacetyl-CoA + H+ + Nicotinamide adenine dinucleotide - reduced ⇌ (S)-3-Hydroxybutanoyl-CoA + Nicotinamide adenine dinucleotide in the cytosol. 3-hydroxyacyl-CoA dehydrogenase (acetoacetyl-CoA) (EC 1.1.1.35), encoded by WP_092607176.1 or WP_092608280.1 or WP_092608310.1.
- (S)-3-Hydroxybutanoyl-CoA ⇌ Crotonoyl-CoA + H2O in the cytosol. 3-hydroxyacyl-CoA dehydratase (3-hydroxybutanoyl-CoA) (EC 4.2.1.55), encoded by WP_092606988.1 or WP_092607413.1 or WP_092611331.1.
- Butanoyl-CoA + Flavin adenine dinucleotide oxidized ⇌ Crotonoyl-CoA + Flavin adenine dinucleotide reduced in the cytosol. Acyl-CoA dehydrogenase (butanoyl-CoA) (EC 1.3.99.3), encoded by WP_092610004.1.
- Acetoacetyl-CoA + Coenzyme A → 2 Acetyl-CoA in the cytosol. 3-ketoacyl-CoA thiolase (EC 2.3.1.9), encoded by WP_092612291.1 or WP_092613525.1.
- Acetyl-CoA + Butanoyl-CoA ⇌ 3-Oxohexanoyl-CoA + Coenzyme A in the cytosol. Acetyl-CoA C-acyltransferase (butanoyl-CoA) (r) (EC 2.3.1.9), encoded by WP_092607983.1 or WP_092613525.1.
- 3-Oxohexanoyl-CoA + H+ + Nicotinamide adenine dinucleotide - reduced ⇌ (S)-3-Hydroxyhexanoyl-CoA + Nicotinamide adenine dinucleotide in the cytosol. 3-hydroxyacyl-CoA dehydrogenase (3-oxohexanoyl-CoA) (EC 1.1.1.35), encoded by WP_092607176.1 or WP_092608280.1 or WP_092608310.1.
- (S)-3-Hydroxyhexanoyl-CoA ⇌ H2O + Trans-Hex-2-enoyl-CoA in the cytosol. 3-hydroxyacyl-CoA dehydratase (3-hydroxyhexanoyl-CoA) (EC 4.2.1.74), encoded by WP_092606988.1 or WP_092607173.1 or WP_092607413.1 or WP_092611331.1.
- Flavin adenine dinucleotide oxidized + Hexanoyl-CoA (n-C6:0CoA) ⇌ Flavin adenine dinucleotide reduced + Trans-Hex-2-enoyl-CoA in the cytosol. Acyl-CoA dehydrogenase (hexanoyl-CoA) (EC 1.3.99.3), encoded by WP_092610004.1.
- Acetyl-CoA + Hexanoyl-CoA (n-C6:0CoA) ⇌ 3-Oxooctanoyl-CoA + Coenzyme A in the cytosol. Acetyl-CoA C-acyltransferase (hexanoyl-CoA) (r) (EC 2.3.1.9), encoded by WP_092607983.1 or WP_092613525.1.
- 3-Oxooctanoyl-CoA + H+ + Nicotinamide adenine dinucleotide - reduced ⇌ (S)-3-Hydroxyoctanoyl-CoA + Nicotinamide adenine dinucleotide in the cytosol. 3-hydroxyacyl-CoA dehydrogenase (3-oxooctanoyl-CoA) (EC 1.1.1.35), encoded by WP_092607176.1 or WP_092608280.1 or WP_092608310.1.
- (S)-3-Hydroxyoctanoyl-CoA ⇌ H2O + Trans-Oct-2-enoyl-CoA in the cytosol. 3-hydroxyacyl-CoA dehydratase (3-hydroxyoctanoyl-CoA) (EC 4.2.1.74), encoded by WP_092606988.1 or WP_092607173.1 or WP_092607413.1 or WP_092611331.1.
- Flavin adenine dinucleotide oxidized + Octanoyl-CoA (n-C8:0CoA) ⇌ Flavin adenine dinucleotide reduced + Trans-Oct-2-enoyl-CoA in the cytosol. Acyl-CoA dehydrogenase (octanoyl-CoA) (EC 1.3.99.3), encoded by WP_092610004.1.
- Acetyl-CoA + Octanoyl-CoA (n-C8:0CoA) ⇌ 3-Oxodecanoyl-CoA + Coenzyme A in the cytosol. Acetyl-CoA C-acyltransferase (octanoyl-CoA) (r) (EC 2.3.1.9), encoded by WP_092607983.1 or WP_092613525.1.
- 3-Oxodecanoyl-CoA + H+ + Nicotinamide adenine dinucleotide - reduced ⇌ (S)-3-Hydroxydecanoyl-CoA + Nicotinamide adenine dinucleotide in the cytosol. 3-hydroxyacyl-CoA dehydrogenase (3-oxodecanoyl-CoA) (EC 1.1.1.35), encoded by WP_092607176.1 or WP_092608280.1 or WP_092608310.1.
- (S)-3-Hydroxydecanoyl-CoA ⇌ Trans-Dec-2-enoyl-CoA + H2O in the cytosol. 3-hydroxyacyl-CoA dehydratase (3-hydroxydecanoyl-CoA) (EC 4.2.1.74), encoded by WP_092606988.1 or WP_092607173.1 or WP_092607413.1 or WP_092611331.1.
- Decanoyl-CoA (n-C10:0CoA) + Flavin adenine dinucleotide oxidized ⇌ Trans-Dec-2-enoyl-CoA + Flavin adenine dinucleotide reduced in the cytosol. Acyl-CoA dehydrogenase (decanoyl-CoA) (EC 1.3.99.3), encoded by WP_092610004.1.
- Acetyl-CoA + Dodecanoyl-CoA (n-C12:0CoA) ⇌ 3-Oxotetradecanoyl-CoA + Coenzyme A in the cytosol. Acetyl-CoA C-acyltransferase (dodecanoyl-CoA) (r) (EC 2.3.1.9), encoded by WP_092607983.1 or WP_092613525.1.
- 3-Oxotetradecanoyl-CoA + H+ + Nicotinamide adenine dinucleotide - reduced ⇌ (S)-3-Hydroxytetradecanoyl-CoA + Nicotinamide adenine dinucleotide in the cytosol. 3-hydroxyacyl-CoA dehydrogenase (3-oxotetradecanoyl-CoA) (EC 1.1.1.35), encoded by WP_092607176.1 or WP_092608280.1 or WP_092608310.1.
- (S)-3-Hydroxytetradecanoyl-CoA ⇌ H2O + Trans-Tetradec-2-enoyl-CoA in the cytosol. 3-hydroxyacyl-CoA dehydratase (3-hydroxytetradecanoyl-CoA) (EC 4.2.1.74), encoded by WP_092606988.1 or WP_092607173.1 or WP_092607413.1 or WP_092611331.1.
- Flavin adenine dinucleotide oxidized + Tetradecanoyl-CoA (n-C14:0CoA) ⇌ Flavin adenine dinucleotide reduced + Trans-Tetradec-2-enoyl-CoA in the cytosol. Acyl-CoA dehydrogenase (tetradecanoyl-CoA) (EC 1.3.99.3), encoded by WP_092610004.1.
- Tetradecenoyl-CoA (n-C14:1CoA) ⇌ Trans-Tetradec-2-enoyl-CoA in the cytosol. 3-cis-2-trans-enoyl-CoA isomerase (EC 5.3.3.8), encoded by WP_092606988.1 or WP_092611331.1.
- Acetyl-CoA + Tetradecanoyl-CoA (n-C14:0CoA) ⇌ 3-Oxohexadecanoyl-CoA + Coenzyme A in the cytosol. Acetyl-CoA C-acyltransferase (tetradecanoyl-CoA) (r) (EC 2.3.1.9), encoded by WP_092607983.1 or WP_092613525.1.
- 3-Oxohexadecanoyl-CoA + H+ + Nicotinamide adenine dinucleotide - reduced ⇌ (S)-3-Hydroxyhexadecanoyl-CoA + Nicotinamide adenine dinucleotide in the cytosol. 3-hydroxyacyl-CoA dehydrogenase (3-oxohexadecanoyl-CoA) (EC 1.1.1.35), encoded by WP_092607176.1 or WP_092608280.1 or WP_092608310.1.
- (S)-3-Hydroxyhexadecanoyl-CoA ⇌ H2O + Trans-Hexadec-2-enoyl-CoA in the cytosol. 3-hydroxyacyl-CoA dehydratase (3-hydroxyhexadecanoyl-CoA) (EC 4.2.1.74), encoded by WP_092606988.1 or WP_092607173.1 or WP_092607413.1 or WP_092611331.1.
- Flavin adenine dinucleotide oxidized + Palmitoyl-CoA (n-C16:0CoA) ⇌ Flavin adenine dinucleotide reduced + Trans-Hexadec-2-enoyl-CoA in the cytosol. Acyl-CoA dehydrogenase (hexadecanoyl-CoA) (EC 1.3.99.3), encoded by WP_092610004.1.
- Hexadecenoyl-CoA (n-C16:1CoA) ⇌ Trans-Hexadec-2-enoyl-CoA in the cytosol. 3-cis-2-trans-enoyl-CoA isomerase (EC 5.3.3.8), encoded by WP_092606988.1 or WP_092611331.1.
- 3-Oxooctadecanoyl-CoA + Coenzyme A ⇌ Acetyl-CoA + Palmitoyl-CoA (n-C16:0CoA) in the cytosol. Acetyl-CoA acyltransferase (hexadecanoyl-CoA), (r), encoded by WP_092607983.1 or WP_092612291.1 or WP_092613525.1.
- Acetyl-CoA + ATP + Bicarbonate → ADP + H+ + Malonyl-CoA + Phosphate in the cytosol. Acetyl-CoA carboxylase (EC 6.4.1.2), encoded by WP_092610772.1 and WP_092611365.1.
- Acyl carrier protein + Malonyl-CoA ⇌ Coenzyme A + Malonyl-[acyl-carrier protein] in the cytosol. Malonyl-CoA-ACP transacylase (EC 2.3.1.86), encoded by WP_092609775.1.
- Acetyl-ACP + H+ + Malonyl-[acyl-carrier protein] → Acyl carrier protein + Acetoacetyl-ACP + CO2 in the cytosol. Beta-ketoacyl-ACP synthase (EC 2.3.1.86), encoded by WP_092609784.1.
- Acyl carrier protein + Acetyl-CoA ⇌ Acetyl-ACP + Coenzyme A in the cytosol. Acetyl-CoA ACP transacylase (EC 2.3.1.86), no gene assigned.
- Dodecanoyl-ACP (n-C12:0ACP) + 2 H+ + Malonyl-[acyl-carrier protein] + Nicotinamide adenine dinucleotide phosphate - reduced → (R)-3-Hydroxytetradecanoyl-[acyl-carrier protein] + Acyl carrier protein + CO2 + Nicotinamide adenine dinucleotide phosphate in the cytosol. 3-hydroxy-myristoyl-ACP synthesis, encoded by WP_092609784.1 and WP_092611434.1.
- Dodecanoyl-CoA (n-C12:0CoA) + Flavin adenine dinucleotide oxidized → Trans-Dodec-2-enoyl-CoA + Flavin adenine dinucleotide reduced in the cytosol. Acyl-CoA dehydrogenase (dodecanoyl-CoA) (EC 1.3.99.3), encoded by WP_092610004.1.
- (S)-3-Hydroxydodecanoyl-CoA ⇌ Trans-Dodec-2-enoyl-CoA + H2O in the cytosol. 3-hydroxyacyl-CoA dehydratase (3-hydroxydodecanoyl-CoA) (EC 4.2.1.74), encoded by WP_092606988.1 or WP_092607413.1 or WP_092611331.1.
- Flavin adenine dinucleotide oxidized + Stearoyl-CoA (n-C18:0CoA) ⇌ Flavin adenine dinucleotide reduced + Trans-Octadec-2-enoyl-CoA in the cytosol. Acyl-CoA dehydrogenase (octadecanoyl-CoA), encoded by WP_092610004.1.
- Octadecenoyl-CoA (n-C18:1CoA) ⇌ Trans-Octadec-2-enoyl-CoA in the cytosol. 3-cis-2-trans-enoyl-CoA isomerase (EC 5.3.3.8), encoded by WP_092606988.1 or WP_092611331.1.
- (S)-3-Hydroxyoctadecanoyl-CoA ⇌ H2O + Trans-Octadec-2-enoyl-CoA in the cytosol. 3-hydroxyacyl-CoA dehydratase (3-hydroxyoctadecanoyl-CoA) (EC 4.2.1.134), encoded by WP_092606988.1 or WP_092611331.1.
- 3-Oxododecanoyl-CoA + H+ + Nicotinamide adenine dinucleotide - reduced ⇌ (S)-3-Hydroxydodecanoyl-CoA + Nicotinamide adenine dinucleotide in the cytosol. 3-hydroxyacyl-CoA dehydrogenase (3-oxododecanoyl-CoA) (EC 1.1.1.35), encoded by WP_092607176.1 or WP_092608280.1 or WP_092608310.1.
- 3-Oxooctadecanoyl-CoA + H+ + Nicotinamide adenine dinucleotide - reduced ⇌ (S)-3-Hydroxyoctadecanoyl-CoA + Nicotinamide adenine dinucleotide in the cytosol. 3-hydroxyacyl-CoA dehydrogenase (3-oxooctadecanoyl-CoA), peroxisomal (EC 1.1.1.35), encoded by WP_092607176.1 or WP_092608280.1 or WP_092608310.1.

Genes: WP_092606991.1, WP_092607983.1, WP_092612291.1, WP_092613525.1, WP_092613697.1, WP_092610772.1, WP_092611365.1, WP_092610004.1, WP_092606988.1, WP_092611331.1, WP_092607413.1, WP_092607173.1, WP_092607176.1, WP_092608280.1, WP_092608310.1, WP_092609784.1, WP_092611434.1, WP_092609775.1

Subsystem: Membrane Lipid Metabolism